Gluconeogenesis in Thioalkalivibrio versutus

Class: Carbohydrate biosynthesis. Proteins placed by automatic annotation (unreviewed entries).

Member: pyruvate, water dikinase (EC 2.7.9.2). Genes: TVD_00800 (A0A0G3G380)
  pyruvate + ATP + H2O = phosphoenolpyruvate + AMP + phosphate + 2 H(+) [RHEA:11364]
Member: glucose-6-phosphate isomerase (EC 5.3.1.9). Genes: pgi (TVD_03010, A0A0G3G1Y6)
  alpha-D-glucose 6-phosphate = beta-D-fructose 6-phosphate [RHEA:11816]
Member: triose-phosphate isomerase (EC 5.3.1.1). Genes: tpiA (TVD_03570, A0A0G3FZV6)
  D-glyceraldehyde 3-phosphate = dihydroxyacetone phosphate [RHEA:18585]
